Organism: Zea mays
Source: MapMan bin assignment (MapMan store resource 537)

Phosphoglycerate dehydrogenase (4):
- LOC103645840 (D-3-phosphoglycerate dehydrogenase 3, chloroplastic)
- LOC100280688 (uncharacterized LOC100280688)
- LOC100280735 (D-3-phosphoglycerate dehydrogenase)
- LOC100281928 (uncharacterized LOC100281928)

Phosphoserine aminotransferase (1):
LOC100284817

Phosphoserine phosphatase (2):
LOC100285190, Zm00001d017644

MapMan bin: Amino acid metabolism > serine group amino acid biosynthesis > non-photorespiratory serine
Identifier: 4.4.1
Parent bin: Amino acid metabolism > serine group amino acid biosynthesis
Child terms with annotated genes: Amino acid metabolism > serine group amino acid biosynthesis > non-photorespiratory serine > phosphoglycerate dehydrogenase (4); Amino acid metabolism > serine group amino acid biosynthesis > non-photorespiratory serine > phosphoserine aminotransferase (1); Amino acid metabolism > serine group amino acid biosynthesis > non-photorespiratory serine > phosphoserine phosphatase (2)
